RNA biosynthesis > RNA polymerase I-dependent transcription > TFIf basal transcription factor heterodimer
Tarenaya hassleriana, MapMan bin assignment (PLAZA 5.0)

Identifier: 15.2.5
Parent bin: RNA biosynthesis > RNA polymerase I-dependent transcription
Child terms with annotated genes: RNA biosynthesis > RNA polymerase I-dependent transcription > TFIf basal transcription factor heterodimer > small subunit (1); RNA biosynthesis > RNA polymerase I-dependent transcription > TFIf basal transcription factor heterodimer > large subunit (3)

RNA biosynthesis > RNA polymerase I-dependent transcription > TFIf basal transcription factor heterodimer > small subunit (1):
THA.LOC104799437

RNA biosynthesis > RNA polymerase I-dependent transcription > TFIf basal transcription factor heterodimer > large subunit (3):
- THA.LOC104804933
- THA.LOC104822769
- THA.LOC104822775
